Glycine biosynthesis in Desulfomonile tiedjei DSM 6799

Class: Amino-acid biosynthesis. Proteins placed by automatic annotation (unreviewed entries).

Sub-pathway: glycine from L-serine
Step 1 of 1: glycine hydroxymethyltransferase (EC 2.1.2.1). Genes: glyA (Desti_1040, I4C2G5)
  (6R)-5,10-methylene-5,6,7,8-tetrahydrofolate + glycine + H2O = (6S)-5,6,7,8-tetrahydrofolate + L-serine [RHEA:15481]
